MapMan bin: DNA damage response > homologous recombination repair (HR) > BRCC DNA-damage response complex > component NBA1
Species: Tarenaya hassleriana
Database: MapMan bin assignment (PLAZA 5.0)
Identifier: 14.3.2.5
Parent bin: DNA damage response > homologous recombination repair (HR) > BRCC DNA-damage response complex

Genes assigned to this bin (2):
- THA.LOC104803734
- THA.LOC104818575
